Carbohydrates and related molecules in Marivita cryptomonadis CL SK44
Subsystem of EMBL GEMs Marivita cryptomonadis CL SK44, a genome-scale metabolic model of Marivita cryptomonadis CL SK44. It holds 11 reactions and 11 genes.
The model file names no subsystems; reactions are grouped by the subsystem or pathway that their identifiers have in BiGG, VMH, KEGG or MetaCyc, so a group may be only a fragment of its pathway.

1. Aldehyde dehydrogenase  propanal  NAD
   H2O + NAD+ + Propanal -> 2 H+ + NADH + Propionate (n-C3:0)  (cytosol)
   Genes: MCRY_RS17645

2. Aldehyde dehydrogenase  aminoacetaldehyde  NAD
   H2O + NAD+ + Aminoacetaldehyde -> Glycine + H+ + NADH  (cytosol)
   Genes: MCRY_RS17645

3. Aldehyde dehydrogenase  hexanal  NAD, EC 1.2.1.3, 1.2.1.36, 1.2.1.48
   H2O + NAD+ + Hexanal -> 2 H+ + Hexanoate (n-C6:0) + NADH  (cytosol)
   Genes: MCRY_RS17645

4. FORAMD, EC 3.5.1.49
   H2O + Formamide -> Formate + Ammonium  (cytosol)
   Genes: MCRY_RS05930

5. Galactarate dehydratase, EC 4.2.1.42
   D Galactarate -> H2O + 5 Dehydro 4 deoxy D glucarate  (cytosol)
   Genes: MCRY_RS06050

6. 5 dehydro 4 deoxyglucarate aldolase, EC 4.1.2.20
   5 Dehydro 4 deoxy D glucarate -> Pyruvate + 2 Hydroxy 3 oxopropanoate  (cytosol)

7. 2 hydroxy 3 oxopropionate reductase  NAD, EC 1.1.1, 1.1.1.60
   (R)-Glycerate + NAD+ <-> H+ + NADH + 2 Hydroxy 3 oxopropanoate  (cytosol)
   Genes: MCRY_RS11555

8. Inositol catabolic reactions  lumped
   ATP + 2-Inosose -> ADP + Dihydroxyacetone phosphate + 2 H+ + Malonate semialdehyde  (cytosol)
   Genes: MCRY_RS05800 and iolD and iolE and iolB and iolC

9. Methyl cis aconitase
   2-Methylcitrate <-> Methylisocitrate  (cytosol)

10. Maltodextrin glucosidase  dextrin
   2 H2O + Dextrin -> 2 D-Glucose  (cytosol)
   Genes: bglA

11. Tartrate decarboxylase, EC 4.1.1.73
   H+ + L-tartrate -> CO2 + (R)-Glycerate  (cytosol)
   Genes: MCRY_RS19850